alpha-Linolenic acid metabolism - Mitsuaria sp. 7
KEGG pathway miu00592
Organism: Mitsuaria sp. 7 (Prokaryotes > Bacteria > Betaproteobacteria > Roseateles)
Derived from the reference map by orthology, which does not show that the pathway is active here.
Class: Metabolism > Lipid metabolism

[Reactions]
* 3-Oxo-OPC8-CoA => OPC6-CoA. OPC6-CoA + Acetyl-CoA <=> CoA + 3-Oxo-OPC8-CoA (R07891, EC 2.3.1.16). Catalysed by acetyl-CoA acyltransferase: ABE85_14640, ABE85_16795.
* 3-Oxo-OPC6-CoA => OPC4-CoA. OPC4-CoA + Acetyl-CoA <=> CoA + 3-Oxo-OPC6-CoA (R07895, EC 2.3.1.16). Catalysed by acetyl-CoA acyltransferase: ABE85_14640, ABE85_16795.
* 3-Oxo-OPC4-CoA => (+)-7-Isojasmonic acid CoA. (+)-7-Isojasmonic acid CoA + Acetyl-CoA <=> CoA + 3-Oxo-OPC4-CoA (R07899, EC 2.3.1.16). Catalysed by acetyl-CoA acyltransferase: ABE85_14640, ABE85_16795.
* Phosphatidylcholine => (9Z,12Z,15Z)-Octadecatrienoic acid. Phosphatidylcholine + H2O <=> 1-Acyl-sn-glycero-3-phosphocholine + (9Z,12Z,15Z)-Octadecatrienoic acid (R07859, EC 3.1.1.4). Catalysed by phospholipase A1/A2: ABE85_21665.
* Phosphatidylcholine => (9Z,12Z,15Z)-Octadecatrienoic acid. Phosphatidylcholine + H2O <=> 2-Acyl-sn-glycero-3-phosphocholine + (9Z,12Z,15Z)-Octadecatrienoic acid (R07860, EC 3.1.1.32). Catalysed by phospholipase A1/A2: ABE85_21665.
